Pathway: Sulfur metabolism - Bombus pyrosoma
KEGG pathway bpyo00920
Organism: Bombus pyrosoma (Eukaryotes > Animals > Insects > Hymenoptera)
Derived from the reference map by orthology, which does not show that the pathway is active here.
Class: Metabolism > Energy metabolism

Reactions:
* Sulfate <=> Adenylyl sulfate. ATP + Sulfate <=> Diphosphate + Adenylyl sulfate (R00529, EC 2.7.7.4). Catalysed by 3'-phosphoadenosine 5'-phosphosulfate synthase: Papss (122571754), 122576278.
* Adenylyl sulfate => 3'-Phosphoadenylyl sulfate. ATP + Adenylyl sulfate <=> ADP + 3'-Phosphoadenylyl sulfate (R00509, EC 2.7.1.25). Catalysed by 3'-phosphoadenosine 5'-phosphosulfate synthase: Papss, 122576278.
* 3'-Phosphoadenylyl sulfate => Adenylyl sulfate. 3'-Phosphoadenylyl sulfate + H2O <=> Adenylyl sulfate + Orthophosphate (R00508, EC 3.1.3.7). Catalysed by 3'(2'), 5'-bisphosphate nucleotidase: 122567938; Golgi-resident PAP phosphatase: 122569431.
* Sulfite => Sulfate. Sulfite + Oxygen + H2O <=> Sulfate + Hydrogen peroxide (R00533, EC 1.8.3.1). Catalysed by sulfite oxidase: shop (122575628).
* Hydrogen sulfide => S-Sulfanylglutathione. Hydrogen sulfide + Glutathione + Quinone <=> S-Sulfanylglutathione + Hydroquinone (R11929, EC 1.8.5.8). Catalysed by eukaryotic sulfide quinone oxidoreductase: Sqor (122575197).
* S-Sulfanylglutathione => Sulfite. S-Sulfanylglutathione + Oxygen + H2O <=> Glutathione + Sulfite (R08678, EC 1.13.11.18). Catalysed by sulfur dioxygenase: 122571733.
* Methanethiol => Hydrogen sulfide. Methanethiol + Oxygen + H2O <=> Hydrogen sulfide + Formaldehyde + Hydrogen peroxide (R01851, EC 1.8.3.4). Catalysed by methanethiol oxidase: 122575187.
